Organism: Micromonospora siamensis. Proteins placed by automatic annotation (unreviewed entries).

Sub-pathway: L-cysteine from L-homocysteine and L-serine
Step 1 of 2: cystathionine beta-synthase (EC 4.2.1.22). Genes: GA0074704_1550 (A0A1C5HDZ5)
  L-homocysteine + L-serine = L,L-cystathionine + H2O [RHEA:10112]

Pathway: L-cysteine biosynthesis (amino-acid biosynthesis) in Micromonospora siamensis.
